Path2Models BMID000000141823: Glycosylphosphatidylinositol(GPI)-anchor biosynthesis
Organism: Uncinocarpus reesii (strain UAMH 1704)
10 reactions and 13 genes.
The model assigns no subsystems; reactions are grouped by the KEGG pathway of their KEGG reaction, so a group may be only a fragment of its pathway. Arrows are two-way because the pipeline did not curate directions.

1. R05916_c, EC 2.4.1.198
   UDP + MNXM9315 <-> UDP-N-acetyl-alpha-D-glucosamine(2-) + a 1-phosphatidyl-1D-myo-inositol  (intracellular)
   Genes: UREG_06876 or UREG_04019 or UREG_00412 or UREG_02953
   KEGG R05916

2. MNXR16366_i, EC 3.5.1.89
   H2O + MNXM9315 <-> acetate + MNXM7902  (intracellular)
   Genes: UREG_04986
   KEGG R05917

3. R05918_c, EC 2.3.-.-
   CoA + MNXM9282 <-> MNXM7902 + palmitoyl-CoA  (intracellular)
   Genes: UREG_07119
   KEGG R05918

4. R05919_c
   Dolichyl phosphate + MNXM9293 <-> Dolichyl phosphate D-mannose + MNXM9282  (intracellular)
   Genes: UREG_02381
   KEGG R05919

5. R05922_c, EC 2.4.1.-
   Dolichyl phosphate D-mannose + MNXM9301 <-> MNXM7903 + Dolichyl phosphate  (intracellular)
   Genes: UREG_02254
   KEGG R05922

6. MNXR60657_i
   sn-glycero-3-phosphoethanolamine zwitterion + MNXM7903 <-> MNXM13348 + 1,2-diacyl-sn-glycerol  (intracellular)
   Genes: UREG_03506
   KEGG R08107

7. MNXR59964_i, EC 2.7.-.-
   1,2-diacyl-sn-glycerol + MNXM9300 <-> sn-glycero-3-phosphoethanolamine zwitterion + MNXM9293  (intracellular)
   Genes: UREG_02669
   KEGG R05920

8. MNXR59966_i, EC 2.7.-.-
   sn-glycero-3-phosphoethanolamine zwitterion + MNXM9331 <-> MNXM13363 + 1,2-diacyl-sn-glycerol  (intracellular)
   Genes: UREG_03163
   KEGG R05924

9. MNXR36357_i
   Dolichyl phosphate + MNXM9266 <-> Dolichyl phosphate D-mannose + MNXM7903  (intracellular)
   Genes: UREG_04185
   KEGG R07129

10. MNXR36237_i, EC 2.4.1.-
   Dolichyl phosphate + MNXM9301 <-> Dolichyl phosphate D-mannose + MNXM9300  (intracellular)
   Genes: UREG_05288
   KEGG R05921

Genes: UREG_06876, UREG_04019, UREG_00412, UREG_02953, UREG_02381, UREG_04986, UREG_02254, UREG_02669, UREG_03506, UREG_07119, UREG_05288, UREG_04185, UREG_03163